A KEGG organism pathway
Organism: Venatoribacter cucullus (Prokaryotes > Bacteria > other Gammaproteobacteria > Venatoribacter)
Projected from a reference pathway through KEGG orthologs, so not all of it need apply to this organism.

## Reactions
- UDP-glucose <=> UDP-glucuronate. UDP-glucose + H2O + 2 NAD+ <=> UDP-glucuronate + 2 NADH + 2 H+ (R00286, EC 1.1.1.22). Catalysed by UDPglucose 6-dehydrogenase: GJQ55_04095, GJQ55_04150.
- D-Glucose 1-phosphate => UDP-glucose. UTP + D-Glucose 1-phosphate <=> Diphosphate + UDP-glucose (R00289, EC 2.7.7.9). Catalysed by UTP--glucose-1-phosphate uridylyltransferase: galU (GJQ55_04090).
- D-Ribulose 5-phosphate <=> D-Xylulose 5-phosphate (R01529, EC 5.1.3.1). Catalysed by ribulose-phosphate 3-epimerase: GJQ55_02710.

Name of this pathway: Pentose and glucuronate interconversions - Venatoribacter cucullus
KEGG pathway vcw00040
Class: Metabolism > Carbohydrate metabolism
